CMP-3-deoxy-D-manno-octulosonate biosynthesis in Fluviispira sanaruensis

Class: Nucleotide-sugar biosynthesis. Proteins placed by automatic annotation (unreviewed entries).

Sub-pathway: CMP-3-deoxy-D-manno-octulosonate from 3-deoxy-D-manno-octulosonate and CTP
Step 1 of 1: 3-deoxy-manno-octulosonate cytidylyltransferase (EC 2.7.7.38). Genes: kdsB (JCM31447_23830, A0A4P2VP65)
  3-deoxy-alpha-D-manno-oct-2-ulosonate + CTP = CMP-3-deoxy-beta-D-manno-octulosonate + diphosphate [RHEA:23448]
